Amino acids and related molecules in Glycomyces harbinensis CGMCC 4 3516
Subsystem of EMBL GEMs Glycomyces harbinensis CGMCC 4 3516, a genome-scale metabolic model of Glycomyces harbinensis CGMCC 4 3516. It holds 9 reactions and 6 genes.
The model file names no subsystems; reactions are grouped by the subsystem or pathway that their identifiers have in BiGG, VMH, KEGG or MetaCyc, so a group may be only a fragment of its pathway.

- L-Arginine + H2O → Urea + L Ornithine in the cytosol. Arginase (EC 3.5.3.1), encoded by WP_091029221.1.
- N2-Acetyl-L-ornithine + L-Glutamate ⇌ N-Acetyl-L-glutamate + L Ornithine in the cytosol. Ornithine transacetylase (EC 2.3.1.35), no gene assigned.
- D-Alanyl-D-alanine + H2O → 2 D-Alanine in the extracellular space. D alanyl aminopeptidase (EC 3.4.13.22), encoded by WP_091039132.1.
- (R)-2,3-Dihydroxy-3-methylpentanoate → H2O + R 2 Oxo 3 methylpentanoate in the cytosol. Dihydroxy acid dehydratase  2 3 dihydroxy 3 methylpentanoate, no gene assigned.
- H2O + L-Isoleucine + Nicotinamide adenine dinucleotide ⇌ H+ + Nicotinamide adenine dinucleotide - reduced + Ammonium + R 2 Oxo 3 methylpentanoate in the cytosol. Isoleucine dehydrogenase (EC 1.4.1.20, 1.4.1.9), encoded by WP_091040391.1.
- H2O + 4-Imidazolone-5-propanoate → N-Formimidoyl-L-glutamate in the cytosol. Imidazolonepropionase (EC 3.5.2, 3.5.2.7), encoded by WP_091030622.1.
- H2O + N-Formimidoyl-L-glutamate → L-Glutamate + Formamide in the cytosol. Formimidoylglutamase (EC 3.5.3.8), no gene assigned.
- L-Cysteine + H2O → H+ + Hydrogen sulfide + Ammonium + Pyruvate in the cytosol. Tryptophanase  L cysteine (EC 4.4.1.1, 4.4.1.28, 4.4.1.8), encoded by WP_091027121.1.
- L-Aspartate + 2-keto-4-methylthiobutyrate → L-Methionine + Oxaloacetate in the cytosol. 2 keto 4 methylthiobutyrate transamination, encoded by WP_091040337.1.

Genes: WP_091029221.1, WP_091039132.1, WP_091040391.1, WP_091030622.1, WP_091027121.1, WP_091040337.1